MapMan bin: Coenzyme metabolism > chlorophyll metabolism > chlorophyll homeostasis > regulatory factor (BCM)
Species: Chenopodium quinoa
Database: MapMan bin assignment (PLAZA 5.0)
Identifier: 7.13.3.1
Parent bin: Coenzyme metabolism > chlorophyll metabolism > chlorophyll homeostasis

Genes assigned to this bin (3):
- AUR62039713
- LOC110730191 (uncharacterized LOC110730191)
- LOC110732533 (uncharacterized LOC110732533)
